# Complement and coagulation cascades - Theropithecus gelada (gelada)
KEGG pathway tge04610
Organism: Theropithecus gelada (gelada) (Eukaryotes > Animals > Mammals > Primates)
Derived from the reference map by orthology, which does not show that the pathway is active here.
Class: Organismal Systems > Immune system

The complement system is a proteolytic cascade in blood plasma and a mediator of innate immunity, a nonspecific defense mechanism against pathogens. There are three pathways of complement activation: the classical pathway, the lectin pathway, and the alternative pathway. All of these pathways generate a crucial enzymatic activity that, in turn, generates the effector molecules of complement. The main consequences of complement activation are the opsonization of pathogens, the recruitment of inflammatory and immunocompetent cells, and the direct killing of pathogens. Blood coagulation is another series of proenzyme-to-serine protease conversions, culminating the formation of thrombin, the enzyme responsible for the conversion of soluble fibrinogen to the insoluble fibrin clot. Protease-activated receptors, such as those activated by thrombin, are members of G protein-coupled receptors and function as a mediator of innate immunity. The kallikrein-kinin system is an endogenous metabolic cascade, triggering of which results in the release of vasoactive kinins (bradykinin-related peptides). Kinin peptides are implicated in many physiological and pathological processes including the regulation of blood pressure and sodium homeostasis, inflammatory processes, and the cardioprotective effects of preconditioning.

Interactions and regulation (reference wiring, genes placed by orthology)
* F7/112617330 [F7] activates Coagulation factor VIIa.
* C3 activates Complement C3(H2O).
* The complex of Complement C3(H2O) + CFD activates Complement C3(H2O)/Complement factor Bb.
* Complement C3(H2O)/Complement factor Bb activates C3.
* C3 activates Complement component 3b.
* SERPINC1/SERPINA5 inhibits Coagulation factor IXa.
* The complex of Coagulation factor IXa + Coagulation factor VIIIa activates F10/112617332 [F10].
* F10/112617332 [F10] activates Coagulation factor Xa.
* The complex of VWF + F8 activates Coagulation factor VIIIa.
* SERPINC1/SERPING1 inhibits Coagulation factor XIa, Coagulation factor XIIa and Plasma kallikrein.
* Coagulation factor XIIa activates F11 and KLKB1.
* F11 activates Coagulation factor XIa.
* Coagulation factor XIa activates F9.
* F9 activates Coagulation factor IXa.
* KLKB1 activates Plasma kallikrein.
* Plasma kallikrein activates F12, KNG1 and LPA/PLG.
* F12 activates Coagulation factor XIIa.
* KNG1 activates Bradykinin.
* Bradykinin activates BDKRB1/BDKRB2.
* LPA/PLG activates Plasmin.
* Plasmin activates C3 and C5.
* C3 activates C3a anaphylatoxin.
* C3a anaphylatoxin activates C3AR1.
* C5 activates Complement component 5b and C5a anaphylatoxin.
* C5a anaphylatoxin activates C5AR1.
* SERPING1 inhibits C1QA group (C1QA, C1QB, C1QC, C1S) and the complex of MBL2/112631935 [MBL] + MASP1/MASP2/112616993 [MASP2].
* C1QA group activates C4A and C2.
* C4A activates Complement component 4b/Complement component 2a.
* Complement component 4b/Complement component 2a activates C3.
* C2 activates Complement component 4b/Complement component 2a.
* The complex of MBL2/112631935 [MBL] + MASP1/MASP2/112616993 [MASP2] activates C4A and C2.
* CFD activates the complex of Complement C3(H2O) + CFB.
* TFPI inhibits Coagulation factor VIIa and Coagulation factor Xa.
* The complex of F3 + Coagulation factor VIIa activates F10/112617332 [F10].
* The complex of Coagulation factor Xa + Coagulation factor Va activates F2.
* F2 activates Thrombin.
* Thrombin activates FGA/FGB/FGG, F13A1/F13B, F2R, F2RL2/F2RL3, CPB2, C3 and C5.
* F13A1/F13B activates Coagulation factor XIIIa.
* CPB2 inhibits Plasmin.
* FGA/FGB/FGG activates Fibrin.
* F5 activates Coagulation factor Va.
* SERPINA5 inhibits APC.
* APC inhibits SERPINE1 group (SERPINE1, SERPINB2, SERPINA5, SERPINE2).
* APC activates F2R.
* SERPINE1 group inhibits PLAT and PLAU.
* PLAU activates LPA/PLG and PLAUR.
* PLAT activates LPA/PLG.
* The complex of Complement component 3b + CFD activates Complement component 3b/Complement factor Bb.
* Complement component 3b/Complement factor Bb activates C3.
* CFD activates the complex of Complement component 3b + CFB.
* CFHR2/CFHR4/CFHR5 inhibits CFH.
* SERPINC1/SERPINA5 inhibits Coagulation factor Xa.
* The complex of Thrombin + THBD + PROCR activates PROC.
* PROC activates APC.
* The complex of APC + PROS1 inhibits Coagulation factor Va and Coagulation factor VIIIa.
* 112634299 [A2M] inhibits PLAU.
* SERPINA1/SERPING1 inhibits PLAU.
* The complex of C4BPA group (C4BPA, C4BPB, CD46, 112631192 [C4BPA]) + CFI activates Complement component 4b.
* Complement component 4b/Complement component 2a/Complement component 3b activates C5.
* Complement component 3b/Complement factor Bb activates C5.
* The complex of CFI + CFH/CR1/CD46 activates Complement component 3b.
* Complement component 3b activates VSIG4 and CR1.
* SERPINC1 group (SERPINC1, SERPINA5, SERPIND1, SERPINE2) inhibits Thrombin.
* 112634299 [A2M] inhibits Thrombin.
* 112634299 [A2M] inhibits Plasmin.
* SERPINF2 group (SERPINF2, SERPINA1, SERPINE2, SERPING1) inhibits Plasmin.
* CD59 inhibits Complement component 5b.
* The complex of CFI + CR1 activates Complement iC3b.
* Complement iC3b activates VSIG4, CR1, CR2, ITGAM/ITGB2 and ITGAX/ITGB2.
* Complement component 3d activates CR2.
* CLU inhibits Complement component 5b.
* VTN inhibits the complex of C6 group (C6, C7, C8A, C8B, C8G, C9) + Complement component 5b.

Genes
* C4BPA (112605229): C4b-binding protein alpha chain [K04002]
* CD55 (112605357): complement decay-accelerating factor isoform X1 [K04006]
* CFHR5 (112605751): complement factor H-related protein 5 [K23817]
* SERPING1 (112605755): plasma protease C1 inhibitor isoform X1 [K04001]
* CD59 (112606175): CD59 glycoprotein isoform X1 [K04008]
* F2 (112606320): prothrombin isoform X1 [K01313; EC 3.4.21.5]
* F13B (112606387): coagulation factor XIII B chain [K03906]
* C5 (112607645): complement C5 isoform X1 [K03994]
* C8G (112607882): complement component C8 gamma chain [K03999]
* VTN (112609045): vitronectin [K06251]
* C1QB (112609134): complement C1q subcomponent subunit B [K03987]
* SERPINF2 (112609403): alpha-2-antiplasmin isoform X1 [K03983]
* CFH (112610297): complement factor H isoform X1 [K04004]
* CFHR4 (112610401): complement factor H-related protein 4 [K23816]
* CFHR2 (112610752): LOW QUALITY PROTEIN: complement factor H-related protein 2 [K23815]
* CPB2 (112610806): carboxypeptidase B2 isoform X1 [K01300; EC 3.4.17.20]
* SERPINB2 (112611475): plasminogen activator inhibitor 2 [K19821]
* CFD (112612318): complement factor D isoform X1 [K01334; EC 3.4.21.46]
* C3 (112612406): complement C3 [K03990]
* C5AR1 (112613036): C5a anaphylatoxin chemotactic receptor 1 [K04010]
* PLAUR (112613150): urokinase plasminogen activator surface receptor isoform X1 [K03985]
* F2RL3 (112613300): proteinase-activated receptor 4 [K04236]
* ITGAX (112614124): integrin alpha-X [K06462]
* ITGAM (112614145): integrin alpha-M isoform X1 [K06461]
* F8 (112615374): coagulation factor VIII isoform X1 [K03899]
* F9 (112615930): coagulation factor IX isoform X1 [K01321; EC 3.4.21.22]
* VSIG4 (112615943): V-set and immunoglobulin domain-containing protein 4 isoform X1 [K19822]
* 112616993: mannan-binding lectin serine protease 2-like [K03993; EC 3.4.21.104]
* MASP2 (112617028): mannan-binding lectin serine protease 2 [K03993; EC 3.4.21.104]
* F10 (112617328): coagulation factor X-like [K01314; EC 3.4.21.6]
* 112617330: coagulation factor VII-like isoform X1 [K01320; EC 3.4.21.21]
* 112617332: coagulation factor X-like [K01314; EC 3.4.21.6]
* F7 (112617333): LOW QUALITY PROTEIN: coagulation factor VII-like [K01320; EC 3.4.21.21]
* KNG1 (112618101): kininogen-1 isoform X1 [K03898]
* MASP1 (112619025): mannan-binding lectin serine protease 1 isoform X1 [K03992; EC 3.4.21.-]
* PROS1 (112619205): vitamin K-dependent protein S isoform X1 [K03908]
* SERPINE1 (112620079): plasminogen activator inhibitor 1 isoform X1 [K03982]
* F3 (112620477): tissue factor isoform X1 [K03901]
* ITGB2 (112621829): integrin beta-2 isoform X1 [K06464]
* C2 (112622243): complement C2 isoform X1 [K01332; EC 3.4.21.43]
* CFB (112622244): complement factor B isoform X1 [K01335; EC 3.4.21.47]
* C4A (112622247): complement component 4 [K03989]
* F13A1 (112622510): coagulation factor XIII A chain [K03917; EC 2.3.2.13]
* LPA (112622661): apolipoprotein(a)-like [K01315; EC 3.4.21.7]
* PLG (112622780): plasminogen isoform X1 [K01315; EC 3.4.21.7]
* CFI (112624633): complement factor I isoform X1 [K01333; EC 3.4.21.45]
* KLKB1 (112624825): plasma kallikrein [K01324; EC 3.4.21.34]
* F11 (112624869): coagulation factor XI [K01323; EC 3.4.21.27]
* FGA (112624899): fibrinogen alpha chain isoform X1 [K03903]
* FGB (112624900): fibrinogen beta chain isoform X1 [K03904]
* FGG (112625333): fibrinogen gamma chain isoform X1 [K03905]
* C7 (112625918): complement component C7 [K03996]
* F2RL2 (112626070): proteinase-activated receptor 3 isoform X1 [K04235]
* C6 (112626163): complement component C6 [K03995]
* F12 (112626332): coagulation factor XII [K01328; EC 3.4.21.38]
* F2R (112626605): proteinase-activated receptor 1 isoform X1 [K03914]
* C9 (112626984): complement component C9 [K04000]
* F5 (112628548): coagulation factor V [K03902]
* SERPINA5 (112628579): plasma serine protease inhibitor [K03913]
* SERPINA1 (112629038): alpha-1-antitrypsin [K03984]
* BDKRB2 (112629415): B2 bradykinin receptor isoform X1 [K03916]
* BDKRB1 (112629416): B1 bradykinin receptor isoform X1 [K03915]
* PLAT (112629712): tissue-type plasminogen activator isoform X1 [K01343; EC 3.4.21.68]
* CLU (112629718): clusterin isoform X1 [K17252]
* SERPINC1 (112629745): antithrombin-III [K03911]
* 112631192: complement component 4 binding protein alpha [K04002]
* C1QC (112631259): complement C1q subcomponent subunit C isoform X1 [K03988]
* C1QA (112631275): complement C1q subcomponent subunit A [K03986]
* CR1 (112631312): complement receptor type 1 isoform X1 [K04011]
* CR2 (112631326): complement receptor type 2 isoform X1 [K04012]
* CD46 (112631342): membrane cofactor protein isoform X1 [K04007]
* PLAU (112631372): urokinase-type plasminogen activator [K01348; EC 3.4.21.73]
* C8B (112631480): complement component C8 beta chain isoform X1 [K03998]
* C4BPB (112631848): C4b-binding protein beta chain isoform X1 [K04003]
* MBL2 (112631888): mannose-binding protein C [K03991]
* 112631935: mannose-binding lectin [K03991]
* SERPIND1 (112632787): heparin cofactor 2 isoform X1 [K03912]
* THBD (112633354): thrombomodulin [K03907]
* PROCR (112633611): endothelial protein C receptor [K06557]
* C8A (112634227): complement component C8 alpha chain [K03997]
* 112634299: alpha-2-macroglobulin [K03910]
* VWF (112634393): von Willebrand factor [K03900]
* C1S (112634416): complement C1s subcomponent [K01331; EC 3.4.21.42]
* C3AR1 (112634483): C3a anaphylatoxin chemotactic receptor [K04009]
* SERPINE2 (112636042): glia-derived nexin isoform X1 [K16643]
* TFPI (112636101): tissue factor pathway inhibitor isoform X1 [K03909]
* PROC (112636234): vitamin K-dependent protein C isoform X1 [K01344; EC 3.4.21.69]

Compounds on the reference map, across all species
Fibrin; Bradykinin; Plasmin; Thrombin; Coagulation factor Xa; Plasma kallikrein; C3a anaphylatoxin; Coagulation factor IXa; Coagulation factor XIa; Coagulation factor VIIa; Coagulation factor XIIa; Coagulation factor Va; Coagulation factor VIIIa; C5a anaphylatoxin; Complement component 2a; Complement component 2b; Complement component 3b; Complement component 3f; Complement iC3b; Complement component 3dg; Complement component 3c; Complement component 3d; Complement C3(H2O); Complement factor Bb; Complement component 4a; Complement component 4b; Complement component 4c; Complement component 4d; Complement component 5b; Coagulation factor XIIIa; APC

Related pathways
* Platelet activation; B cell receptor signaling pathway; Inflammatory mediator regulation of TRP channels
